A KEGG organism pathway
Organism: Shewanella amazonensis (Prokaryotes > Bacteria > other Gammaproteobacteria > Shewanella)
Derived from the reference map by orthology, which does not show that the pathway is active here.

Reactions
1D-myo-Inositol 3-phosphate => myo-Inositol. 1D-myo-Inositol 3-phosphate + H2O <=> myo-Inositol + Orthophosphate (R01187, EC 3.1.3.25). Catalysed by myo-inositol-1(or 4)-monophosphatase: Sama_1289.
Inositol 1-phosphate => myo-Inositol. Inositol 1-phosphate + H2O <=> myo-Inositol + Orthophosphate (R01185, EC 3.1.3.25). Catalysed by myo-inositol-1(or 4)-monophosphatase: Sama_1289.
3-Oxopropanoate => Acetyl-CoA. 3-Oxopropanoate + CoA + NAD+ <=> Acetyl-CoA + CO2 + NADH + H+ (R00705, EC 1.2.1.18, 1.2.1.27). Catalysed by malonate-semialdehyde dehydrogenase (acetylating) / methylmalonate-semialdehyde dehydrogenase: Sama_1376, Sama_2650.
3-Oxopropanoate => Acetyl-CoA. 3-Oxopropanoate + CoA + NADP+ <=> Acetyl-CoA + CO2 + NADPH + H+ (R00706, EC 1.2.1.18). Catalysed by malonate-semialdehyde dehydrogenase (acetylating) / methylmalonate-semialdehyde dehydrogenase: Sama_1376, Sama_2650.
Glycerone phosphate => D-Glyceraldehyde 3-phosphate. D-Glyceraldehyde 3-phosphate <=> Glycerone phosphate (R01015, EC 5.3.1.1). Catalysed by triosephosphate isomerase (TIM): Sama_0957.
myo-Inositol 4-phosphate => myo-Inositol. myo-Inositol 4-phosphate + H2O <=> myo-Inositol + Orthophosphate (R01186, EC 3.1.3.25). Catalysed by myo-inositol-1(or 4)-monophosphatase: Sama_1289.

This pathway is Inositol phosphate metabolism - Shewanella amazonensis.
KEGG pathway saz00562
Class: Metabolism > Carbohydrate metabolism
